Cysteine and methionine metabolism in Campylobacter massiliensis
Subsystem of 2762557.3 (emmamglass/ProbioticsAndWomensHealth), a genome-scale metabolic model of Campylobacter massiliensis. It holds 21 reactions and 18 genes.
The model file names no subsystems; reactions are grouped by the subsystem or pathway that their identifiers have in BiGG, VMH, KEGG or MetaCyc, so a group may be only a fragment of its pathway.
The model names genes by KEGG entries, such as crx:CRECT_0773. These are probably homologs, not this organism's own genes.

1. Serine Acetyltransferase (rxn27109_c), EC 2.3.1.30
   L-Serine + Acetyl-CoA <-> O-Acetyl-L-serine + CoA  (cytosol)
   Genes: crx:CRECT_0773 or mpl:Mpal_1220

2. Cysteine Synthase (rxn32343_c), EC 2.5.1.47, 2.5.1.65
   H2S + O-Acetyl-L-serine -> Acetate + L-Cysteine  (cytosol)
   Genes: crx:CRECT_0772

3. CGT (rxn34671_c), EC 2.6.1.1, 2.6.1.3
   Mercaptopyruvate + L-Glutamate <-> 2-Oxoglutarate + L-Cysteine  (cytosol)
   Genes: crx:CRECT_1133

4. L-Cysteate:2-oxoglutarate aminotransferase (rxn33740_c), EC 2.6.1.1
   L-Cysteate + 2-Oxoglutarate <-> L-Glutamate + 3-Sulfopyruvate  (cytosol)
   Genes: crx:CRECT_1133

5. 3-Sulfino-L-Alanine:2-Oxoglutarate Aminotransferase (rxn33295_c), EC 2.6.1.1
   3-Sulfinoalanine + 2-Oxoglutarate <-> 3-Sulfinopyruvate + L-Glutamate  (cytosol)
   Genes: crx:CRECT_1133

6. (R)-2-hydroxyacid:NAD+ oxidoreductase (rxn04934_c), EC 1.1.1.272, 1.1.1.337
   (2R)-3-Sulfolactate + NAD <-> 3-Sulfopyruvate + NADH + H+  (cytosol)
   Genes: crx:CRECT_1217

7. L-Cysteine Hydrogen-Sulfide-Lyase (Deaminating; Pyruvate-Forming) (rxn33352_c), EC 4.1.99.1, 4.4.1.1, 4.4.1.28
   H2O + L-Cysteine -> NH3 + Pyruvate + H+ + H2S  (cytosol)
   Genes: crx:CRECT_2363 or cgra:CGRAC_1824

8. L-Cystine L-Cysteine-Lyase (Deaminating) (rxn01735_c), EC 4.4.1.1, 4.4.1.8
   L-Cystine + H2O <-> Thiocysteine + NH3 + Pyruvate  (cytosol)
   Genes: crx:CRECT_2363 or cgra:CGRAC_1824

9. O-Acetyl-L-Homoserine:Hydrogen Sulfide S-(3-Amino-3-Carboxypropyl)Transferase (rxn35281_c), EC 2.5.1.49, 4.2.99.10
   H2S + O-Acetyl-L-homoserine -> Acetate + Homocysteine  (cytosol)
   Genes: crx:CRECT_1006

10. 5-Methyltetrahydropteroyltriglutamate---Homocysteine S-Methyltransferase (rxn35284_c), EC 2.1.1.14
   5-Methyltetrahydropteroyltri-L-glutamate + Homocysteine -> Tetrahydropteroyltri-L-glutamate + L-Methionine  (cytosol)
   Genes: cco:CCC13826_1836

11. Methionine Adenosyltransferase (rxn28979_c), EC 2.5.1.6
   H2O + ATP + L-Methionine -> Phosphate + PPi + S-Adenosyl-L-methionine + H+  (cytosol)
   Genes: crx:CRECT_0755

12. DNA (cytosine-5-)-methyltransferase (rxn35283_c), EC 2.1.1.37
   DNA cytosine + S-Adenosyl-L-methionine <-> DNA 5-methylcytosine + S-Adenosyl-homocysteine + H+  (cytosol)
   Genes: ank:AnaeK_3948 or sgq:SGLAD_v1c04160

13. S-Adenosyl-L-homocysteine homocysteinylribohydrolase (rxn00143_c), EC 3.2.2.9
   H2O + S-Adenosyl-homocysteine <-> S-Ribosylhomocysteine + Adenine  (cytosol)
   Genes: crx:CRECT_1981

14. 5'-methylthioadenosine nucleosidase (rxn30734_c), EC 3.2.2.16, 3.2.2.9
   H2O + 5-Methylthioadenosine <-> 5-Methylthio-D-ribose + Adenine  (cytosol)
   Genes: crx:CRECT_1981

15. S-(5-deoxy-D-ribos-5-yl)-L-homocysteine homocysteine-lyase[(4S)-4,5-dihydroxypentan-2,3-dione-forming] (rxn14169_c), EC 4.4.1.21
   S-Ribosylhomocysteine -> N-(3-Oxododecanoyl)homoserine lactone + Homocysteine  (cytosol)
   Genes: crx:CRECT_0399

16. 5-Methyltetrahydrofolate:L-homocysteine S-methyltransferase (rxn35345_c), EC 2.1.1.13
   Homocysteine + 5-Methyltetrahydrofolate <-> L-Methionine + Tetrahydrofolate  (cytosol)
   Genes: daa:AKL17_2636

17. L-Methionine methanethiol-lyase (deaminating) (rxn30731_c), EC 4.4.1.11
   H2O + L-Methionine -> MTTL + NH3 + 2-Oxobutyrate  (cytosol)
   Genes: cbi:CLJ_B0032

18. Beta-cystathionase (rxn30634_c), EC 4.4.1.8
   (2R)-2-azaniumyl-4-{[(2R)-2-azaniumyl-2-carboxylatoethyl]sulfanyl}butanoate + H2O -> NH3 + Pyruvate + Homocysteine  (cytosol)
   Genes: crx:CRECT_2363 or cgra:CGRAC_1824

19. Homoserine O-Succinyltransferase (rxn33981_c), EC 2.3.1.46
   Succinyl-CoA + L-Homoserine -> O-Succinyl-L-homoserine + CoA  (cytosol)
   Genes: crx:CRECT_1052

20. Acetyl-CoA:L-homoserine O-acetyltransferase (rxn01303_c), EC 2.3.1.31
   Acetyl-CoA + L-Homoserine -> O-Acetyl-L-homoserine + CoA  (cytosol)
   Genes: crx:CRECT_1052

21. 5-Methylthio-5-deoxy-D-ribose-1-phosphate ketol-isomerase (rxn03057_c), EC 5.3.1.23
   methylthioribose-1-phosphate <-> methylthioribulose-1-phosphate  (cytosol)
   Genes: aae:aq_2114